FAD biosynthesis in Natrinema salaciae

Class: Cofactor biosynthesis. Proteins placed by automatic annotation (unreviewed entries).

Sub-pathway: FAD from FMN
Step 1 of 1: FAD synthase (EC 2.7.7.2). Genes: ribL (SAMN04489841_0786, A0A1H9BL92)
  FMN + ATP + H(+) = FAD + diphosphate [RHEA:17237]
